# TNF signaling pathway - Pteropus vampyrus (large flying fox)
KEGG pathway pvp04668
Organism: Pteropus vampyrus (large flying fox) (Eukaryotes > Animals > Mammals > Chiroptera)
The steps and any description are KEGG's general ones. This genome's genes are matched to them by orthology.
Class: Environmental Information Processing > Signal transduction

Tumor necrosis factor (TNF), as a critical cytokine, can induce a wide range of intracellular signal pathways including apoptosis and cell survival as well as inflammation and immunity. Activated TNF is assembled to a homotrimer and binds to its receptors (TNFR1, TNFR2) resulting in the trimerization of TNFR1 or TNFR2. TNFR1 is expressed by nearly all cells and is the major receptor for TNF (also called TNF-alpha). In contrast, TNFR2 is expressed in limited cells such as CD4 and CD8 T lymphocytes, endothelial cells, microglia, oligodendrocytes, neuron subtypes, cardiac myocytes, thymocytes and human mesenchymal stem cells. It is the receptor for both TNF and LTA (also called TNF-beta). Upon binding of the ligand, TNFR mediates the association of some adaptor proteins such as TRADD or TRAF2, which in turn initiate recruitment of signal transducers. TNFR1 signaling induces activation of many genes, primarily controlled by two distinct pathways, NF-kappa B pathway and the MAPK cascade, or apoptosis and necroptosis. TNFR2 signaling activates NF-kappa B pathway including PI3K-dependent NF-kappa B pathway and JNK pathway leading to survival.

## Interactions and regulation (reference wiring, genes placed by orthology)
- TNF activates TNFRSF1A.
- TNFRSF1A activates TRADD.
- TRAF2/TRAF5 activates MAP3K7, MAP3K14 and BIRC3/BIRC2.
- BIRC3/BIRC2 ubiquitinates RIPK1.
- RIPK1 activates IKBKG.
- MAP3K7 phosphorylates MAP2K4/MAP2K7, MAP2K3/MAP2K6 and IKBKB.
- MAP2K3/MAP2K6 phosphorylates MAPK14/MAPK13/105308283 [P38].
- MAPK14/MAPK13/105308283 [P38] activates CEBPB.
- MAPK14/MAPK13/105308283 [P38] acts indirectly on RPS6KA5/RPS6KA4.
- RPS6KA5/RPS6KA4 activates CREB1 group (CREB1, CREB3L1, CREB3L2, CREB3L4, CREB3, CREB3L3, ATF2, ATF4, ATF6B, 105293217 [CREB5]).
- MAP2K4/MAP2K7 phosphorylates MAPK8/MAPK10/MAPK9.
- MAPK8/MAPK10/MAPK9 acts indirectly on JUN/FOS.
- MAPK8/MAPK10/MAPK9 activates ITCH by phosphorylation.
- ITCH inhibits CFLAR.
- CFLAR inhibits CASP8/CASP10.
- CASP8/CASP10 activates CASP7 and CASP3.
- IKBKB phosphorylates NFKBIA.
- NFKBIA dissociates from RELA/NFKB1.
- RELA/NFKB1 induces expression of CFLAR.
- MAP3K14 phosphorylates CHUK.
- MAP3K5 activates MAP2K4/MAP2K7.
- MAP3K8 activates MAP2K4/MAP2K7.
- MAP3K8 phosphorylates MAP2K1.
- MAP2K1 phosphorylates MAPK1/MAPK3.
- MAPK1/MAPK3 acts indirectly on RPS6KA5/RPS6KA4.
- ADAM17 binds RHBDF2/RHBDF1.
- RHBDF2/RHBDF1 binds FRMD8.
- RIPK1 binds RIPK3.
- RIPK3 phosphorylates MLKL.
- MLKL activates PGAM5.
- RIPK1 activates FADD by phosphorylation.
- FADD activates CASP8/CASP10.
- PGAM5 activates DNM1L by dephosphorylation.
- TNF/LTA activates TNFRSF1B.
- TNFRSF1B activates TRAF2 and DAB2IP.
- TNFRSF1B indirectly activates IRF1.
- TRAF2 activates PIK3CD group (PIK3CD, PIK3CA, PIK3CB, PIK3R2, PIK3R1, 105297140 [PIK3R1_2_3]), MAP3K14 and BIRC3/BIRC2.
- MAP3K14 phosphorylates IKBKG/IKBKB/CHUK.
- IKBKG/IKBKB/CHUK phosphorylates NFKBIA.
- PIK3CD group acts indirectly on AKT3/AKT1/105300159 [AKT] (phosphorylation).
- BIRC3/BIRC2 activates RIPK1.
- RIPK1 activates MAP2K3.
- MAP2K3 phosphorylates MAPK14/MAPK13/105308283 [P38].
- DAB2IP acts indirectly on MAPK8/MAPK10/MAPK9.
- MAPK8/MAPK10/MAPK9 phosphorylates JUN.
- IRF1 induces expression of IFNB1.

## Genes
- MAPK8 (105288933): mitogen-activated protein kinase 8 isoform X1 [K04440; EC 2.7.11.24]
- MAPK1 (105289326): mitogen-activated protein kinase 1 isoform X2 [K04371; EC 2.7.11.24]
- TAB2 (105289440): TGF-beta-activated kinase 1 and MAP3K7-binding protein 2 isoform X1 [K04404]
- TNFAIP3 (105289467): tumor necrosis factor alpha-induced protein 3 [K11859; EC 3.4.19.12]
- MAP3K5 (105289473): mitogen-activated protein kinase kinase kinase 5 [K04426; EC 2.7.11.25]
- MAPK10 (105289628): mitogen-activated protein kinase 10 [K04440; EC 2.7.11.24]
- CREB3L1 (105290070): cyclic AMP-responsive element-binding protein 3-like protein 1 isoform X1 [K09048]
- ATF2 (105290195): cyclic AMP-dependent transcription factor ATF-2 [K04450]
- MAP2K4 (105291271): dual specificity mitogen-activated protein kinase kinase 4 isoform X4 [K04430; EC 2.7.12.2]
- CASP7 (105291475): caspase-7 isoform X1 [K04397; EC 3.4.22.60]
- CREB3L2 (105291624): cyclic AMP-responsive element-binding protein 3-like protein 2 [K09048]
- 105291966: C-C motif chemokine 2 [K14624]
- CX3CL1 (105292028): fractalkine isoform X1 [K05508]
- CYLD (105292083): ubiquitin carboxyl-terminal hydrolase CYLD [K08601; EC 3.4.19.12]
- NOD2 (105292084): nucleotide-binding oligomerization domain-containing protein 2 [K10165]
- 105292340: C-X-C motif chemokine 5/6 [K05506]
- 105292342: C-X-C motif chemokine 1/2/3 [K05505]
- 105292357: C-X-C motif chemokine 10 [K12671]
- TRAF1 (105292663): TNF receptor-associated factor 1 [K03172]
- DAB2IP (105292670): disabled homolog 2-interacting protein isoform X1 [K19901]
- NFKB1 (105293029): nuclear factor NF-kappa-B p105 subunit isoform X1 [K02580]
- FAS (105293104): tumor necrosis factor receptor superfamily member 6 isoform X5 [K04390]
- IL6 (105293152): interleukin-6 isoform X2 [K05405]
- 105293217: cyclic AMP-responsive element-binding protein 5 [K09047]
- RHBDF2 (105293434): inactive rhomboid protein 2 [K27588]
- SOCS3 (105293447): suppressor of cytokine signaling 3 [K04696]
- CSF2 (105293539): granulocyte-macrophage colony-stimulating factor [K05427]
- IRF1 (105293546): interferon regulatory factor 1 isoform X1 [K09444]
- EDN1 (105293961): endothelin-1 [K16366]
- VEGFD (105293998): vascular endothelial growth factor D [K05449]
- DNM1L (105294094): dynamin-1-like protein isoform X3 [K17065; EC 3.6.5.5]
- TNFRSF1B (105294424): tumor necrosis factor receptor superfamily member 1B [K05141]
- CASP3 (105294710): caspase-3 [K02187; EC 3.4.22.56]
- CCL20 (105294740): C-C motif chemokine 20 isoform X1 [K14625]
- TRAF5 (105295002): TNF receptor-associated factor 5 isoform X2 [K09849]
- PTGS2 (105295029): prostaglandin G/H synthase 2 [K11987; EC 1.14.99.1]
- ADAM17 (105295437): disintegrin and metalloproteinase domain-containing protein 17 isoform X1 [K06059; EC 3.4.24.86]
- TNFRSF1A (105295979): tumor necrosis factor receptor superfamily member 1A [K03158]
- CREB3L4 (105296460): cyclic AMP-responsive element-binding protein 3-like protein 4 [K09048]
- PIK3R2 (105296605): phosphatidylinositol 3-kinase regulatory subunit beta [K02649]
- RIPK1 (105296778): receptor-interacting serine/threonine-protein kinase 1 [K02861; EC 2.7.11.1]
- MAP3K7 (105297002): mitogen-activated protein kinase kinase kinase 7 [K04427; EC 2.7.11.25]
- 105297140: phosphatidylinositol 3-kinase regulatory subunit gamma isoform X1 [K02649]
- CSF1 (105297143): macrophage colony-stimulating factor 1 isoform X1 [K05453]
- BCL3 (105297356): B-cell lymphoma 3 protein [K09258]
- 105297467: LOW QUALITY PROTEIN: stromelysin-1 [K01394; EC 3.4.24.17]
- VCAM1 (105297551): vascular cell adhesion protein 1 [K06527]
- RPS6KA4 (105297857): ribosomal protein S6 kinase alpha-4 isoform X1 [K16510; EC 2.7.11.1]
- FRMD8 (105297892): FERM domain-containing protein 8 isoform X1 [K23972]
- RELA (105297999): transcription factor p65 [K04735]
- ATF4 (105298070): cyclic AMP-dependent transcription factor ATF-4 [K04374]
- TAB1 (105298074): TGF-beta-activated kinase 1 and MAP3K7-binding protein 1 [K04403]
- CASP8 (105298127): caspase-8 [K04398; EC 3.4.22.61]
- CASP10 (105298128): caspase-10 isoform X3 [K04400; EC 3.4.22.63]
- CFLAR (105298129): CASP8 and FADD-like apoptosis regulator isoform X1 [K04724]
- MMP9 (105298192): matrix metalloproteinase-9 [K01403; EC 3.4.24.35]
- BIRC3 (105298277): baculoviral IAP repeat-containing protein 3 [K16060]
- BIRC2 (105298278): baculoviral IAP repeat-containing protein 2 [K16060]
- MAP3K8 (105298317): mitogen-activated protein kinase kinase kinase 8 [K04415; EC 2.7.11.25]
- CREB1 (105298404): cyclic AMP-responsive element-binding protein 1 isoform X1 [K05870]
- TRAF2 (105298613): TNF receptor-associated factor 2 [K03173; EC 2.3.2.27]
- AKT3 (105298702): RAC-gamma serine/threonine-protein kinase isoform X1 [K04456; EC 2.7.11.1]
- IL18R1 (105298729): interleukin-18 receptor 1 [K05173]
- JAG1 (105298799): protein jagged-1 isoform X1 [K06052]
- MAP2K6 (105298936): dual specificity mitogen-activated protein kinase kinase 6 [K04433; EC 2.7.12.2]
- FOS (105299213): proto-oncogene c-Fos [K04379]
- TRAF3 (105299274): TNF receptor-associated factor 3 isoform X1 [K03174]
- PIK3R1 (105299371): phosphatidylinositol 3-kinase regulatory subunit alpha isoform X3 [K02649]
- PGAM5 (105299572): serine/threonine-protein phosphatase PGAM5, mitochondrial [K15637; EC 3.1.3.16]
- VEGFC (105299636): vascular endothelial growth factor C [K05449]
- SELE (105299812): E-selectin [K06494]
- MAPK9 (105299978): mitogen-activated protein kinase 9 isoform X1 [K04440; EC 2.7.11.24]
- 105300159: RAC-beta serine/threonine-protein kinase isoform X2 [K04456; EC 2.7.11.1]
- MMP14 (105300520): matrix metalloproteinase-14 [K07763; EC 3.4.24.80]
- RPS6KA5 (105300805): ribosomal protein S6 kinase alpha-5 [K04445; EC 2.7.11.1]
- LIF (105300917): leukemia inhibitory factor [K05419]
- IKBKB (105301022): inhibitor of nuclear factor kappa-B kinase subunit beta [K07209; EC 2.7.11.10]
- MAPK14 (105301035): mitogen-activated protein kinase 14 isoform X1 [K04441; EC 2.7.11.24]
- MAPK13 (105301036): mitogen-activated protein kinase 13 [K04441; EC 2.7.11.24]
- IL15 (105301205): interleukin-15 isoform X1 [K05433]
- IKBKG (105302532): NF-kappa-B essential modulator [K07210]
- NFKBIA (105303182): NF-kappa-B inhibitor alpha [K04734]
- RHBDF1 (105303239): inactive rhomboid protein 1 isoform X1 [K27588]
- JUN (105303436): transcription factor AP-1 [K04448]
- MAP3K14 (105303461): mitogen-activated protein kinase kinase kinase 14 [K04466; EC 2.7.11.25]
- AKT1 (105303899): RAC-alpha serine/threonine-protein kinase [K04456; EC 2.7.11.1]
- IL1B (105303982): interleukin-1 beta [K04519]
- MAP2K3 (105304165): dual specificity mitogen-activated protein kinase kinase 3 [K04432; EC 2.7.12.2]
- XIAP (105304241): E3 ubiquitin-protein ligase XIAP [K04725; EC 2.3.2.27]
- ITCH (105304290): E3 ubiquitin-protein ligase Itchy homolog [K05632; EC 2.3.2.26]
- MAPK3 (105304566): mitogen-activated protein kinase 3 isoform X1 [K04371; EC 2.7.11.24]
- CHUK (105304619): inhibitor of nuclear factor kappa-B kinase subunit alpha isoform X1 [K04467; EC 2.7.11.10]
- CCL5 (105304977): C-C motif chemokine 5 [K12499]
- ATF6B (105305286): cyclic AMP-dependent transcription factor ATF-6 beta isoform X1 [K09049]
- TNF (105305325): tumor necrosis factor [K03156]
- LTA (105305326): lymphotoxin-alpha isoform X1 [K05468]
- MLKL (105305348): mixed lineage kinase domain-like protein isoform X2 [K08849; EC 2.7.11.1]
- ICAM1 (105305590): intercellular adhesion molecule 1 [K06490]
- TRADD (105305700): tumor necrosis factor receptor type 1-associated DEATH domain protein [K03171]
- CREB3 (105306466): cyclic AMP-responsive element-binding protein 3 isoform X1 [K09048]
- CREB3L3 (105306745): cyclic AMP-responsive element-binding protein 3-like protein 3 [K09048]
- JUNB (105307165): transcription factor jun-B [K09028]
- PIK3CD (105307215): phosphatidylinositol 4,5-bisphosphate 3-kinase catalytic subunit delta isoform isoform X1 [K00922; EC 2.7.1.153]
- FADD (105307475): FAS-associated death domain protein [K02373]
- PIK3CA (105307575): phosphatidylinositol 4,5-bisphosphate 3-kinase catalytic subunit alpha isoform [K00922; EC 2.7.1.153]
- MAP2K7 (105307700): dual specificity mitogen-activated protein kinase kinase 7 [K04431; EC 2.7.12.2]
- 105308283: mitogen-activated protein kinase 11 isoform X2 [K04441; EC 2.7.11.24]
- PIK3CB (105308956): phosphatidylinositol 4,5-bisphosphate 3-kinase catalytic subunit beta isoform isoform X2 [K00922; EC 2.7.1.153]
- IFNB1 (105309141): interferon beta [K05415]
- TAB3 (105309286): TGF-beta-activated kinase 1 and MAP3K7-binding protein 3 isoform X1 [K12793]
- RIPK3 (105309402): receptor-interacting serine/threonine-protein kinase 3 isoform X1 [K08847; EC 2.7.11.1]
- MAP2K1 (105309827): dual specificity mitogen-activated protein kinase kinase 1 isoform X1 [K04368; EC 2.7.12.2]
- CEBPB (105311247): CCAAT/enhancer-binding protein beta [K10048]

## Related pathways
- MAPK signaling pathway; NF-kappa B signaling pathway; Ubiquitin mediated proteolysis; PI3K-Akt signaling pathway; Apoptosis
